Organism: Wenjunlia vitaminophila. Proteins placed by automatic annotation (unreviewed entries).

Sub-pathway: isopentenyl diphosphate from 1-deoxy-D-xylulose 5-phosphate
Step 1 of 6: 1-deoxy-D-xylulose-5-phosphate reductoisomerase (EC 1.1.1.267). Genes: dxr (AQ490_02135, A0A0T6LY39)
  2-C-methyl-D-erythritol 4-phosphate + NADP(+) = 1-deoxy-D-xylulose 5-phosphate + NADPH + H(+) [RHEA:13717]
Step 2 of 6: 2-C-methyl-D-erythritol 4-phosphate cytidylyltransferase (EC 2.7.7.60). Genes: ispD (AQ490_02820, A0A0T6LY95)
  2-C-methyl-D-erythritol 4-phosphate + CTP + H(+) = 4-CDP-2-C-methyl-D-erythritol + diphosphate [RHEA:13429]
Step 3 of 6: 4-(cytidine 5'-diphospho)-2-C-methyl-D-erythritol kinase (EC 2.7.1.148). Genes: ispE (AQ490_23640, A0A0T6LS38)
  4-CDP-2-C-methyl-D-erythritol + ATP = 4-CDP-2-C-methyl-D-erythritol 2-phosphate + ADP + H(+) [RHEA:18437]
Step 4 of 6: 2-C-methyl-D-erythritol 2,4-cyclodiphosphate synthase (EC 4.6.1.12). Genes: ispF (AQ490_02825, A0A0T6LYN9)
  4-CDP-2-C-methyl-D-erythritol 2-phosphate = 2-C-methyl-D-erythritol 2,4-cyclic diphosphate + CMP [RHEA:23864]
Step 5 of 6: (E)-4-hydroxy-3-methylbut-2-enyl-diphosphate synthase (flavodoxin) (EC 1.17.7.3). Genes: ispG (AQ490_18575, A0A0T6LV17), ispG (AQ490_02145, A0A0T6LYE4)
  (2E)-4-hydroxy-3-methylbut-2-enyl diphosphate + oxidized [flavodoxin] + H2O + 2 H(+) = 2-C-methyl-D-erythritol 2,4-cyclic diphosphate + reduced [flavodoxin] [RHEA:43604]
Step 6 of 6: 4-hydroxy-3-methylbut-2-enyl diphosphate reductase (EC 1.17.7.4). Genes: ispH (AQ490_09740, A0A0T6LM16), ispH (AQ490_18620, A0A0T6LUY6)
  isopentenyl diphosphate + 2 oxidized [2Fe-2S]-[ferredoxin] + H2O = (2E)-4-hydroxy-3-methylbut-2-enyl diphosphate + 2 reduced [2Fe-2S]-[ferredoxin] + 2 H(+) [RHEA:24488]
  dimethylallyl diphosphate + 2 oxidized [2Fe-2S]-[ferredoxin] + H2O = (2E)-4-hydroxy-3-methylbut-2-enyl diphosphate + 2 reduced [2Fe-2S]-[ferredoxin] + 2 H(+) [RHEA:24825]

Pathway: isopentenyl diphosphate biosynthesis via DXP pathway (isoprenoid biosynthesis) in Wenjunlia vitaminophila.
